A KEGG organism pathway
Organism: Geodermatophilus obscurus (Prokaryotes > Bacteria > Actinomycetota > Geodermatophilus)
Projected from a reference pathway through KEGG orthologs, so not all of it need apply to this organism.

[Reaction sequence 1]
1) D-Fructose 6-phosphate => D-Glucosamine 6-phosphate. L-Glutamine + D-Fructose 6-phosphate <=> L-Glutamate + D-Glucosamine 6-phosphate (R00768, EC 2.6.1.16). Catalysed by glutamine---fructose-6-phosphate transaminase (isomerizing): Gobs_4465.
2) D-Glucosamine 6-phosphate <=> alpha-D-Glucosamine 1-phosphate. alpha-D-Glucosamine 1-phosphate <=> D-Glucosamine 6-phosphate (R02060, EC 5.4.2.10). Catalysed by phosphoglucosamine mutase: Gobs_4466.
3) alpha-D-Glucosamine 1-phosphate => N-Acetyl-alpha-D-glucosamine 1-phosphate. Acetyl-CoA + alpha-D-Glucosamine 1-phosphate <=> CoA + N-Acetyl-alpha-D-glucosamine 1-phosphate (R05332, EC 2.3.1.157). Catalysed by bifunctional UDP-N-acetylglucosamine pyrophosphorylase / glucosamine-1-phosphate N-acetyltransferase: Gobs_0910.
4) N-Acetyl-alpha-D-glucosamine 1-phosphate => UDP-N-acetyl-alpha-D-glucosamine. UTP + N-Acetyl-alpha-D-glucosamine 1-phosphate <=> Diphosphate + UDP-N-acetyl-alpha-D-glucosamine (R00416, EC 2.7.7.23). Catalysed by bifunctional UDP-N-acetylglucosamine pyrophosphorylase / glucosamine-1-phosphate N-acetyltransferase: Gobs_0910.
5) UDP-N-acetyl-alpha-D-glucosamine => UDP-N-acetyl-3-(1-carboxyvinyl)-D-glucosamine. Phosphoenolpyruvate + UDP-N-acetyl-alpha-D-glucosamine <=> UDP-N-acetyl-3-(1-carboxyvinyl)-D-glucosamine + Orthophosphate (R00660, EC 2.5.1.7). Catalysed by UDP-N-acetylglucosamine 1-carboxyvinyltransferase: Gobs_3103, Gobs_4131.
6) UDP-N-acetyl-3-(1-carboxyvinyl)-D-glucosamine => UDP-N-acetylmuramate. UDP-N-acetylmuramate + NAD+ <=> UDP-N-acetyl-3-(1-carboxyvinyl)-D-glucosamine + NADH + H+ (R03191, EC 1.3.1.98). Catalysed by UDP-N-acetylmuramate dehydrogenase: Gobs_4612. Alternatively: UDP-N-acetylmuramate + NADP+ <=> UDP-N-acetyl-3-(1-carboxyvinyl)-D-glucosamine + NADPH + H+ (R03192, EC 1.3.1.98). Catalysed by UDP-N-acetylmuramate dehydrogenase: Gobs_4612.

[Reaction sequence 2]
1) alpha-D-Glucose => alpha-D-Glucose 6-phosphate. ATP + alpha-D-Glucose <=> ADP + alpha-D-Glucose 6-phosphate (R01786, EC 2.7.1.2). Catalysed by glucokinase: Gobs_3326. Alternatively: Polyphosphate + alpha-D-Glucose <=> Polyphosphate + alpha-D-Glucose 6-phosphate (R02189, EC 2.7.1.63). Catalysed by polyphosphate glucokinase: Gobs_1865.
2) alpha-D-Glucose 6-phosphate <=> D-Glucose 1-phosphate. D-Glucose 1-phosphate <=> alpha-D-Glucose 6-phosphate (R00959, EC 5.4.2.2). Catalysed by phosphoglucomutase: Gobs_5043.
3) D-Glucose 1-phosphate <=> UDP-glucose. UTP + D-Glucose 1-phosphate <=> Diphosphate + UDP-glucose (R00289, EC 2.7.7.9). Catalysed by UTP--glucose-1-phosphate uridylyltransferase: Gobs_0884.

[Reaction sequence 3]
1) D-Fructose 6-phosphate <=> D-Mannose 6-phosphate. D-Mannose 6-phosphate <=> D-Fructose 6-phosphate (R00772, EC 5.3.1.8). Catalysed by mannose-6-phosphate isomerase: Gobs_4295.
2) D-Mannose 6-phosphate <=> D-Mannose 1-phosphate (R01818, EC 5.4.2.8). Catalysed by phosphomannomutase: Gobs_4298, Gobs_4380.
3) D-Mannose 1-phosphate <=> GDP-mannose. GTP + D-Mannose 1-phosphate <=> Diphosphate + GDP-mannose (R00885, EC 2.7.7.13). Catalysed by mannose-1-phosphate guanylyltransferase: Gobs_4317.

[Reaction sequence 4]
1) alpha-D-Galactose => alpha-D-Galactose 1-phosphate. ATP + alpha-D-Galactose <=> ADP + alpha-D-Galactose 1-phosphate (R01092, EC 2.7.1.6). Catalysed by galactokinase: Gobs_4056.
2) alpha-D-Galactose 1-phosphate <=> UDP-alpha-D-galactose. UDP-glucose + alpha-D-Galactose 1-phosphate <=> D-Glucose 1-phosphate + UDP-alpha-D-galactose (R00955, EC 2.7.7.12). Catalysed by UDPglucose--hexose-1-phosphate uridylyltransferase: Gobs_4057.

[Reaction sequence 5]
1) UDP-glucose <=> UDP-alpha-D-galactose (R00291, EC 5.1.3.2). Catalysed by UDP-glucose 4-epimerase: Gobs_0380, Gobs_0431, Gobs_1376, Gobs_4409, Gobs_4587.
2) UDP-alpha-D-galactose <=> UDP-alpha-D-galactofuranose (R00505, EC 5.4.99.9). Catalysed by UDP-galactopyranose mutase: Gobs_4319.

[Further reactions]
UDP-glucose => UDP-glucuronate. UDP-glucose + H2O + 2 NAD+ <=> UDP-glucuronate + 2 NADH + 2 H+ (R00286, EC 1.1.1.22). Catalysed by UDPglucose 6-dehydrogenase: Gobs_0421, Gobs_0912.
UDP-N-acetyl-alpha-D-glucosamine <=> UDP-N-acetyl-D-mannosamine (R00420, EC 5.1.3.14). Catalysed by UDP-N-acetylglucosamine 2-epimerase (non-hydrolysing): Gobs_4701.
Chitobiose => N-Acetyl-D-glucosamine. Chitobiose + H2O <=> 2 N-Acetyl-D-glucosamine (R00022, EC 3.2.1.52). Catalysed by beta-N-acetylhexosaminidase: Gobs_0385.
alpha-D-Glucose 6-phosphate <=> beta-D-Fructose 6-phosphate (R02740, EC 5.3.1.9). Catalysed by glucose-6-phosphate isomerase: Gobs_2056, Gobs_2191.
alpha-D-Glucose 6-phosphate <=> D-Fructose 6-phosphate (R13199, EC 5.3.1.9). Catalysed by glucose-6-phosphate isomerase: Gobs_2056, Gobs_2191.
D-Glucose 1-phosphate <=> ADP-glucose. ATP + D-Glucose 1-phosphate <=> Diphosphate + ADP-glucose (R00948, EC 2.7.7.27). Catalysed by glucose-1-phosphate adenylyltransferase: Gobs_1120, Gobs_5004.
D-Glucose 1-phosphate <=> CDP-glucose. CTP + D-Glucose 1-phosphate <=> Diphosphate + CDP-glucose (R00956, EC 2.7.7.33). Catalysed by glucose-1-phosphate cytidylyltransferase: Gobs_0369.
D-Glucose 1-phosphate => dTDP-glucose. dTTP + D-Glucose 1-phosphate <=> Diphosphate + dTDP-glucose (R02328, EC 2.7.7.24). Catalysed by glucose-1-phosphate thymidylyltransferase: Gobs_4306.
UDP-L-arabinose <=> UDP-L-arabinofuranose (R09009, EC 5.4.99.9). Catalysed by UDP-galactopyranose mutase: Gobs_4319.
D-Fructose => D-Fructose 6-phosphate. ATP + D-Fructose <=> ADP + D-Fructose 6-phosphate (R00760, EC 2.7.1.4). Catalysed by fructokinase: Gobs_3928.

The pathway described above: Amino sugar and nucleotide sugar metabolism - Geodermatophilus obscurus
KEGG pathway gob00520
Class: Metabolism > Glycan biosynthesis and metabolism

[Modules complete in this genome]
UDP-Glc biosynthesis, Glc => UDP-Glc (M00549)
UDP-Gal biosynthesis, Gal => UDP-Gal (M00554)
UDP-GlcNAc biosynthesis, prokaryotes, Fru-6P => UDP-GlcNAc (M00909)
UDP-MurNAc biosynthesis, Fru-6P => UDP-MurNAc (M00995)
UDP-Galf biosynthesis, UDP-Glc => UDP-Galf (M01004)
GDP-Man biosynthesis, Fru-6P => GDP-Man (M01000)
